Pyrimidine biosynthesis in Nitrosococcus halophilus Nc 4

Genome GCF_000024725.1 (Gammaproteobacteria); 10 of 10 orthologous groups present.

- PyrB, Asparta (COG0540; Hte carbamoyltransferase, catalytic subunit): NHAL_RS01045 (WP_013031309.1, 324 aa), NHAL_RS10805 (WP_013033175.1, 360 aa)
- PyrC, Dihydroorotase (COG0418; EC 3.5.2.3): NHAL_RS03205 (WP_041354607.1, 345 aa)
  (S)-dihydroorotate + H2O = N-carbamoyl-L-aspartate + H(+)
- AllB, Dihydroorotase (COG0044; EC 3.5.2.3): NHAL_RS01040 (WP_013031308.1, 429 aa)
  (S)-dihydroorotate + H2O = N-carbamoyl-L-aspartate + H(+)
- PyrD, Dihydroorotate dehydrogenase (COG0167; EC 1.3.5.2): NHAL_RS16800 (WP_013034337.1, 331 aa)
  (S)-dihydroorotate + a quinone = orotate + a quinol
- PyrE, Orotate phosphoribosyltransferase (COG0461; EC 2.4.2.10): NHAL_RS18420 (WP_013034662.1, 220 aa)
  orotidine 5'-phosphate + diphosphate = orotate + 5-phospho-alpha-D-ribose 1-diphosphate
- PyrF, Orotidine-5'-phosphate decarboxylase (COG0284; EC 4.1.1.23): NHAL_RS11425 (WP_013033301.1, 232 aa)
  orotidine 5'-phosphate + H(+) = UMP + CO2
- Adk, Adenylate kinase (COG0563; EC 2.7.4.3): NHAL_RS02465 (WP_013031586.1, 217 aa)
  AMP + ATP = 2 ADP
- PyrH, Uridylate kinase (COG0528; EC 2.7.4.22): NHAL_RS11965 (WP_013033402.1, 243 aa)
  UMP + ATP = UDP + ADP
- Ndk, Nucleoside diphosphate kinase (COG0105; EC 2.7.4.6): NHAL_RS05370 (WP_013032155.1, 143 aa)
  (1) a ribonucleoside 5'-diphosphate + ATP = a ribonucleoside 5'-triphosphate + ADP. (2) a 2'-deoxyribonucleoside 5'-diphosphate + ATP = a 2'-deoxyribonucleoside 5'-triphosphate + ADP
- PyrG, CTP synthase (UTP-ammonia lyase) (COG0504; EC 6.3.4.2): NHAL_RS12985 (WP_013033613.1, 548 aa)
  UTP + L-glutamine + ATP + H2O = CTP + L-glutamate + ADP + phosphate + 2 H(+)
